# Phytohormone action > strigolactone > perception and signal transduction > signal modulator (SMXL)

Organism: Physcomitrium patens
Source: MapMan bin assignment (MapMan store resource 542)

Genes assigned to this bin (4):
pp3c15_16120v3.1 pp3c1_23530v3.1 pp3c2_14220v3.1 pp3c9_16100v3.1

Identifier: 11.9.2.3
Parent bin: Phytohormone action > strigolactone > perception and signal transduction
